TNNC1
Organism: Homo sapiens
Evidence: text mining, prediction, high-throughput screens or automatic expansion of pathway diagrams; not curated as such by hand
Identifier: P63316
Protein name: Troponin C, slow skeletal and cardiac muscles

Text-mined or predicted regulation:
- Transcription factors without a cited paper, each regulates transcription of TNNC1: CTCF, EGR1, HNF4A [PAZAR, DoRothEA confidence D]; EP300, TCF12 [ENCODE-distal]; ERG, ETS1, FLI1, JUN, NFKB1, SMAD3, SMAD4, SP3 [RegNetwork, TRED, DoRothEA confidence D]; ESR1 [JASPAR, PAZAR, DoRothEA confidence C]